# Lysine biosynthesis - Chitinophaga caseinilytica KACC 19118
KEGG pathway cnca00300
Organism: Chitinophaga caseinilytica KACC 19118
Projected from a reference pathway through KEGG orthologs, so not all of it need apply to this organism.
Only part of this genome's gene assignments is listed here.
Class: Metabolism > Amino acid metabolism

Reactions:
* L-Aspartate => 4-Phospho-L-aspartate. ATP + L-Aspartate <=> ADP + 4-Phospho-L-aspartate (R00480, EC 2.7.2.4). Catalysed by bifunctional aspartokinase / homoserine dehydrogenase 1: thrA (WJU22_15470).
* (2S,4S)-4-Hydroxy-2,3,4,5-tetrahydrodipicolinate => 2,3,4,5-Tetrahydrodipicolinate. 2,3,4,5-Tetrahydrodipicolinate + NAD+ + H2O <=> (2S,4S)-4-Hydroxy-2,3,4,5-tetrahydrodipicolinate + NADH + H+ (R04198, EC 1.17.1.8). Catalysed by 4-hydroxy-tetrahydrodipicolinate reductase: dapB (WJU22_11640).
* (2S,4S)-4-Hydroxy-2,3,4,5-tetrahydrodipicolinate => 2,3,4,5-Tetrahydrodipicolinate. 2,3,4,5-Tetrahydrodipicolinate + NADP+ + H2O <=> (2S,4S)-4-Hydroxy-2,3,4,5-tetrahydrodipicolinate + NADPH + H+ (R04199, EC 1.17.1.8). Catalysed by 4-hydroxy-tetrahydrodipicolinate reductase: dapB.
* LL-2,6-Diaminoheptanedioate <=> meso-2,6-Diaminoheptanedioate (R02735, EC 5.1.1.7). Catalysed by diaminopimelate epimerase: dapF (WJU22_20645).
* L-Homoserine <=> L-Aspartate 4-semialdehyde. L-Homoserine + NAD+ <=> L-Aspartate 4-semialdehyde + NADH + H+ (R01773, EC 1.1.1.3). Catalysed by bifunctional aspartokinase / homoserine dehydrogenase 1: thrA.
* L-Homoserine <=> L-Aspartate 4-semialdehyde. L-Homoserine + NADP+ <=> L-Aspartate 4-semialdehyde + NADPH + H+ (R01775, EC 1.1.1.3). Catalysed by bifunctional aspartokinase / homoserine dehydrogenase 1: thrA.
